A KEGG organism pathway
Organism: Coenobita brevimanus (land hermit crab)
Genes are placed on KEGG's reference pathway by orthology. The organism may not use every step.
Only part of this genome's gene assignments is listed here.

Reactions:
- (GlcNAc)2 (Man)1 (PP-Dol)1 => (GlcNAc)2 (Man)2 (PP-Dol)1. GDP-D-mannose + G00003 <=> GDP + G00004 (R05973, EC 2.4.1.132). Catalysed by alpha-1,3/alpha-1,6-mannosyltransferase: Alg2 (145393746).
- (GlcNAc)2 (Man)2 (PP-Dol)1 => (GlcNAc)2 (Man)3 (PP-Dol)1. GDP-D-mannose + G00004 <=> GDP + G00005 (R06238, EC 2.4.1.257). Catalysed by alpha-1,3/alpha-1,6-mannosyltransferase: Alg2.
- (Glc)3 (GlcNAc)2 (Man)9 (PP-Dol)1 + Protein asparagine => Dolichyl diphosphate + (Glc)3 (GlcNAc)2 (Man)9 (Asn)1. Protein asparagine + G00008 <=> Dolichyl diphosphate + G00009 (R05976, EC 2.4.99.18). Catalysed by dolichyl-diphosphooligosaccharide---protein glycosyltransferase: Stt3A (145402070), Stt3B (145411215); dolichyl-diphosphooligosaccharide---protein glycosyltransferase subunit 1 (ribophorin I): 145409375; dolichyl-diphosphooligosaccharide---protein glycosyltransferase subunit 2 (ribophorin II): OstDelta (145398188); dolichyl-diphosphooligosaccharide---protein glycosyltransferase subunit DDOST/WBP1: Ost48 (145409242); dolichyl-diphosphooligosaccharide---protein glycosyltransferase subunit MAGT1/TUSC3: Ostgamma (145394384); transmembrane protein 258: kud (145406293).
- Dolichyl diphosphate => Dolichyl phosphate. Dolichyl diphosphate + H2O <=> Dolichyl phosphate + Orthophosphate (R01004, EC 3.6.1.43). Catalysed by dolichyldiphosphatase: 145408597.

This pathway is N-Glycan biosynthesis - Coenobita brevimanus (land hermit crab).
KEGG pathway cbrm00510
Class: Metabolism > Glycan biosynthesis and metabolism

N-glycans or asparagine-linked glycans are major constituents of glycoproteins in eukaryotes. N-glycans are covalently attached to asparagine with the consensus sequence of Asn-X-Ser/Thr by an N-glycosidic bond, GlcNAc b1- Asn. Biosynthesis of N-glycans begins on the cytoplasmic face of the ER membrane with the transferase reaction of UDP-GlcNAc and the lipid-like precursor P-Dol (dolichol phosphate) to generate GlcNAc a1- PP-Dol. After sequential addition of monosaccharides by ALG glycosyltransferases, the N-glycan precursor is attached by the OST (oligosaccharyltransferase) complex to the polypeptide chain that is being synthesized and translocated through the ER membrane. The protein-bound N-glycan precursor is subsequently trimmed, extended, and modified in the ER and Golgi by a complex series of reactions catalyzed by membrane-bound glycosidases and glycosyltransferases. N-glycans thus synthesized are classified into three types: high-mannose type, complex type, and hybrid type. Defects in N-glycan biosynthesis lead to a variety of human diseases known as congenital disorders of glycosylation.
